Phosphatidylcholine biosynthesis in Mastacembelus armatus

Class: Phospholipid metabolism. Proteins placed by automatic annotation (unreviewed entries).

Sub-pathway: phosphatidylcholine from phosphocholine
Step 1 of 2: choline-phosphate cytidylyltransferase (EC 2.7.7.15). Genes: ENSMAMG00000017828.2 (A0A3Q3N2S3), ENSMAMG00000022942.2 (A0A3Q3NL22), ENSMAMG00000006685.2 (A0A3Q3RU11)
  phosphocholine + CTP + H(+) = CDP-choline + diphosphate [RHEA:18997]

Not placed at a step:
Member: phosphatidylethanolamine N-methyltransferase (EC 2.1.1.17); phosphatidyl-N-methylethanolamine N-methyltransferase (EC 2.1.1.71). Genes: PEMT (A0A7N8XSE6)
  a 1,2-diacyl-sn-glycero-3-phosphoethanolamine + S-adenosyl-L-methionine = a 1,2-diacyl-sn-glycero-3-phospho-N-methylethanolamine + S-adenosyl-L-homocysteine + H(+) [RHEA:11164]
  a 1,2-diacyl-sn-glycero-3-phospho-N-methylethanolamine + S-adenosyl-L-methionine = a 1,2-diacyl-sn-glycero-3-phospho-N,N-dimethylethanolamine + S-adenosyl-L-homocysteine + H(+) [RHEA:32735]
  a 1,2-diacyl-sn-glycero-3-phospho-N,N-dimethylethanolamine + S-adenosyl-L-methionine = a 1,2-diacyl-sn-glycero-3-phosphocholine + S-adenosyl-L-homocysteine + H(+) [RHEA:32739]
  1,2-di-(9Z,12Z-octadecadienoyl)-sn-glycero-3-phosphoethanolamine + S-adenosyl-L-methionine = 1,2-di-(9Z,12Z-octadecadienoyl)-sn-glycero-3-phospho-N-methylethanolamine + S-adenosyl-L-homocysteine + H(+) [RHEA:70739]
  1,2-di-(9Z-octadecenoyl)-sn-glycero-3-phosphoethanolamine + S-adenosyl-L-methionine = 1,2-di-(9Z-octadecenoyl)-sn-glycero-3-phospho-N-methylethanolamine + S-adenosyl-L-homocysteine + H(+) [RHEA:70619]
  1-hexadecanoyl-2-(4Z,7Z,10Z,13Z,16Z,19Z-docosahexaenoyl)-sn-glycero-3-phosphoethanolamine + S-adenosyl-L-methionine = 1-hexadecanoyl-2-(4Z,7Z,10Z,13Z,16Z,19Z-docosahexaenoyl)-sn-glycero-3-phospho-N-methylethanolamine + S-adenosyl-L-homocysteine + H(+) [RHEA:70763]
  1,2-di-(9Z-octadecenoyl)-sn-glycero-3-phospho-N-methylethanolamine + S-adenosyl-L-methionine = 1,2-di-(9Z-octadecenoyl)-sn-glycero-3-phospho-N,N-dimethylethanolamine + S-adenosyl-L-homocysteine + H(+) [RHEA:46112]
  1,2-di-(9Z,12Z,15Z-octadecatrienoyl)-sn-glycero-3-phosphoethanolamine + S-adenosyl-L-methionine = 1,2-di-(9Z,12Z,15Z-octadecatrienoyl)-sn-glycero-3-phospho-N-methylethanolamine + S-adenosyl-L-homocysteine + H(+) [RHEA:70751]
  1,2-di-(9Z,12Z-octadecadienoyl)-sn-glycero-3-phospho-N-methylethanolamine + S-adenosyl-L-methionine = 1,2-di-(9Z,12Z-octadecadienoyl)-sn-glycero-3-phospho-N,N-dimethylethanolamine + S-adenosyl-L-homocysteine + H(+) [RHEA:70743]
  1,2-di-(9Z-octadecenoyl)-sn-glycero-3-phospho-N,N-dimethylethanolamine + S-adenosyl-L-methionine = 1,2-di-(9Z-octadecenoyl)-sn-glycero-3-phosphocholine + S-adenosyl-L-homocysteine + H(+) [RHEA:70623]
  1,2-di-(9Z,12Z,15Z-octadecatrienoyl)-sn-glycero-3-phospho-N-methylethanolamine + S-adenosyl-L-methionine = 1,2-di-(9Z,12Z,15Z-octadecatrienoyl)-sn-glycero-3-phospho-N,N-dimethylethanolamine + S-adenosyl-L-homocysteine + H(+) [RHEA:70755]
  1,2-di-(9Z,12Z,15Z-octadecatrienoyl)-sn-glycero-3-phospho-N,N-dimethylethanolamine + S-adenosyl-L-methionine = 1,2-di-(9Z,12Z,15Z-octadecatrienoyl)-sn-glycero-3-phosphocholine + S-adenosyl-L-homocysteine + H(+) [RHEA:70759]
  1-hexadecanoyl-2-(4Z,7Z,10Z,13Z,16Z,19Z-docosahexaenoyl)-sn-glycero-3-phospho-N-methylethanolamine + S-adenosyl-L-methionine = 1-hexadecanoyl-2-(4Z,7Z,10Z,13Z,16Z,19Z-docosahexaenoyl)-sn-glycero-3-phospho-N,N-dimethylethanolamine + S-adenosyl-L-homocysteine + H(+) [RHEA:70767]
  1,2-di-(9Z,12Z-octadecadienoyl)-sn-glycero-3-phospho-N,N-dimethylethanolamine + S-adenosyl-L-methionine = 1,2-di-(9Z,12Z-octadecadienoyl)-sn-glycero-3-phosphocholine + S-adenosyl-L-homocysteine + H(+) [RHEA:70747]
  1-hexadecanoyl-2-(4Z,7Z,10Z,13Z,16Z,19Z-docosahexaenoyl)-sn-glycero-3-phospho-N,N-dimethylethanolamine + S-adenosyl-L-methionine = 1-hexadecanoyl-2-(4Z,7Z,10Z,13Z,16Z,19Z-docosahexaenoyl)-sn-glycero-3-phosphocholine + S-adenosyl-L-homocysteine + H(+) [RHEA:70771]
Member: phosphatidylethanolamine N-methyltransferase (EC 2.1.1.17); phosphatidyl-N-methylethanolamine N-methyltransferase (EC 2.1.1.71). Genes: PEMT (A0A7N8WKJ6)
  a 1,2-diacyl-sn-glycero-3-phosphoethanolamine + S-adenosyl-L-methionine = a 1,2-diacyl-sn-glycero-3-phospho-N-methylethanolamine + S-adenosyl-L-homocysteine + H(+) [RHEA:11164]
  a 1,2-diacyl-sn-glycero-3-phospho-N,N-dimethylethanolamine + S-adenosyl-L-methionine = a 1,2-diacyl-sn-glycero-3-phosphocholine + S-adenosyl-L-homocysteine + H(+) [RHEA:32739]
  a 1,2-diacyl-sn-glycero-3-phospho-N-methylethanolamine + S-adenosyl-L-methionine = a 1,2-diacyl-sn-glycero-3-phospho-N,N-dimethylethanolamine + S-adenosyl-L-homocysteine + H(+) [RHEA:32735]
